A KEGG organism pathway
Organism: Mycoplasma putrefaciens KS1 (Prokaryotes > Bacteria > Mycoplasmatota > Mycoplasma)
Derived from the reference map by orthology, which does not show that the pathway is active here.

Reaction sequence 1 (genes listed for only part of it)
1. D-Ribulose 5-phosphate + Formaldehyde => D-arabino-Hex-3-ulose 6-phosphate. Reaction R05338. No gene is listed for this step.
2. D-arabino-Hex-3-ulose 6-phosphate => D-Fructose 6-phosphate. Reaction R05339. No gene is listed for this step.
3. D-Fructose 6-phosphate => D-Fructose 1,6-bisphosphate. ATP + D-Fructose 6-phosphate <=> ADP + D-Fructose 1,6-bisphosphate (R00756, EC 2.7.1.11). Catalysed by 6-phosphofructokinase 1: pfkA (MPUT_0568).
4. D-Fructose 1,6-bisphosphate <=> D-Glyceraldehyde 3-phosphate. D-Fructose 1,6-bisphosphate <=> Glycerone phosphate + D-Glyceraldehyde 3-phosphate (R01068, EC 4.1.2.13). Catalysed by fructose-bisphosphate aldolase, class II: fba (MPUT_0683).

Further reactions
* Glycine => L-Serine. 5,10-Methylenetetrahydrofolate + Glycine + H2O <=> Tetrahydrofolate + L-Serine (R00945, EC 2.1.2.1). Catalysed by glycine hydroxymethyltransferase: glyA (MPUT_0070).
* 2-Phospho-D-glycerate <=> Phosphoenolpyruvate. 2-Phospho-D-glycerate <=> Phosphoenolpyruvate + H2O (R00658, EC 4.2.1.11). Catalysed by enolase 1/2/3: eno (MPUT_0576).
* Acetate <=> Acetyl phosphate. ATP + Acetate <=> ADP + Acetyl phosphate (R00315, EC 2.7.2.1). Catalysed by acetate kinase: ackA (MPUT_0554).
* Acetyl phosphate <=> Acetyl-CoA. Acetyl-CoA + Orthophosphate <=> CoA + Acetyl phosphate (R00230, EC 2.3.1.8). Catalysed by phosphate acetyltransferase: pta (MPUT_0555).
* L-Serine => 5,10-Methylenetetrahydromethanopterin. L-Serine + 5,6,7,8-Tetrahydromethanopterin <=> 5,10-Methylenetetrahydromethanopterin + Glycine + H2O (R09099, EC 2.1.2.1). Catalysed by glycine hydroxymethyltransferase: glyA.
* 2-Phospho-D-glycerate <=> 3-Phospho-D-glycerate (R01518, EC 5.4.2.12). Catalysed by 2,3-bisphosphoglycerate-independent phosphoglycerate mutase: gpmI (MPUT_0598).

The pathway described above: Methane metabolism - Mycoplasma putrefaciens KS1
KEGG pathway mpf00680
Class: Metabolism > Energy metabolism
